Pathway: Phenylalanine, tyrosine and tryptophan biosynthesis - Paraburkholderia terricola
KEGG pathway pts00400
Organism: Paraburkholderia terricola (Prokaryotes > Bacteria > Betaproteobacteria > Paraburkholderia)
Genes are placed on KEGG's reference pathway by orthology. The organism may not use every step.
Only part of this genome's gene assignments is listed here.
Class: Metabolism > Amino acid metabolism

Tryptophan biosynthesis, chorismate => tryptophan (module M00023, complete in this genome)
1. Chorismate => Anthranilate. Chorismate + Ammonia <=> Anthranilate + Pyruvate + H2O (R00985, EC 4.1.3.27). Catalysed by anthranilate synthase component I: CUJ90_16040; anthranilate synthase component II: CUJ90_16045. Alternatively: Chorismate + L-Glutamine <=> Anthranilate + Pyruvate + L-Glutamate (R00986, EC 4.1.3.27). Catalysed by anthranilate synthase component I: CUJ90_16040; anthranilate synthase component II: CUJ90_16045.
2. Anthranilate <=> N-(5-Phospho-D-ribosyl)anthranilate. N-(5-Phospho-D-ribosyl)anthranilate + Diphosphate <=> Anthranilate + 5-Phospho-alpha-D-ribose 1-diphosphate (R01073, EC 2.4.2.18). Catalysed by anthranilate phosphoribosyltransferase: trpD (CUJ90_16050).
3. N-(5-Phospho-D-ribosyl)anthranilate <=> 1-(2-Carboxyphenylamino)-1-deoxy-D-ribulose 5-phosphate (R03509, EC 5.3.1.24). Catalysed by phosphoribosylanthranilate isomerase: CUJ90_24375.
4. 1-(2-Carboxyphenylamino)-1-deoxy-D-ribulose 5-phosphate <=> Indoleglycerol phosphate. 1-(2-Carboxyphenylamino)-1-deoxy-D-ribulose 5-phosphate <=> Indoleglycerol phosphate + CO2 + H2O (R03508, EC 4.1.1.48). Catalysed by indole-3-glycerol phosphate synthase: CUJ90_16055.
5. Indoleglycerol phosphate <=> L-Tryptophan. L-Serine + Indoleglycerol phosphate <=> L-Tryptophan + D-Glyceraldehyde 3-phosphate + H2O (R02722, EC 4.2.1.20). Catalysed by tryptophan synthase alpha chain: CUJ90_24390; tryptophan synthase beta chain: trpB (CUJ90_24380).

Phenylalanine biosynthesis, chorismate => phenylpyruvate => phenylalanine (module M00024, complete in this genome)
1. Chorismate <=> Prephenate (R01715, EC 5.4.99.5). Catalysed by chorismate mutase: CUJ90_13975; chorismate mutase / prephenate dehydratase: CUJ90_13650.
2. Prephenate => Phenylpyruvate. Prephenate <=> Phenylpyruvate + H2O + CO2 (R01373, EC 4.2.1.51, 4.2.1.91). Catalysed by cyclohexadienyl dehydratase: CUJ90_17990; chorismate mutase / prephenate dehydratase: CUJ90_13650.
3. Phenylpyruvate <=> L-Phenylalanine. L-Phenylalanine + 2-Oxoglutarate <=> Phenylpyruvate + L-Glutamate (R00694, EC 2.6.1.1, 2.6.1.57, 2.6.1.9). Catalysed by aspartate aminotransferase: CUJ90_31415; histidinol-phosphate aminotransferase: CUJ90_01735, CUJ90_13645, CUJ90_16345; aromatic-amino-acid transaminase: CUJ90_05535, CUJ90_30100.

Shikimate pathway, phosphoenolpyruvate + erythrose-4P => chorismate (module M00022, partly present)
1. Phosphoenolpyruvate + D-Erythrose 4-phosphate => 2-Dehydro-3-deoxy-D-arabino-heptonate 7-phosphate. Phosphoenolpyruvate + D-Erythrose 4-phosphate + H2O <=> 2-Dehydro-3-deoxy-D-arabino-heptonate 7-phosphate + Orthophosphate (R01826, EC 2.5.1.54). Catalysed by 3-deoxy-7-phosphoheptulonate synthase: CUJ90_02480, CUJ90_28580.
2. 2-Dehydro-3-deoxy-D-arabino-heptonate 7-phosphate => 3-Dehydroquinate. 2-Dehydro-3-deoxy-D-arabino-heptonate 7-phosphate <=> 3-Dehydroquinate + Orthophosphate (R03083, EC 4.2.3.4). Catalysed by 3-dehydroquinate synthase: CUJ90_16515.
3. 3-Dehydroquinate <=> 3-Dehydroshikimate. 3-Dehydroquinate <=> 3-Dehydroshikimate + H2O (R03084, EC 4.2.1.10). Catalysed by 3-dehydroquinate dehydratase II: aroQ (CUJ90_15660), aroQ (CUJ90_19425).
4. 3-Dehydroshikimate <=> Shikimate. Shikimate + NADP+ <=> 3-Dehydroshikimate + NADPH + H+ (R02413, EC 1.1.1.25). Catalysed by shikimate dehydrogenase: CUJ90_15630.
5. Shikimate => Shikimate 3-phosphate. ATP + Shikimate <=> ADP + Shikimate 3-phosphate (R02412, EC 2.7.1.71). Catalysed by shikimate kinase: CUJ90_16520.
6. Shikimate 3-phosphate <=> 5-O-(1-Carboxyvinyl)-3-phosphoshikimate. Reaction R03460.
7. 5-O-(1-Carboxyvinyl)-3-phosphoshikimate => Chorismate. 5-O-(1-Carboxyvinyl)-3-phosphoshikimate <=> Chorismate + Orthophosphate (R01714, EC 4.2.3.5). Catalysed by chorismate synthase: CUJ90_11755.

Further reactions
  3-(4-Hydroxyphenyl)pyruvate <=> L-Tyrosine. L-Tyrosine + 2-Oxoglutarate <=> 3-(4-Hydroxyphenyl)pyruvate + L-Glutamate (R00734, EC 2.6.1.1, 2.6.1.57, 2.6.1.9). Catalysed by aspartate aminotransferase: CUJ90_31415; histidinol-phosphate aminotransferase: CUJ90_01735, CUJ90_13645, CUJ90_16345; aromatic-amino-acid transaminase: CUJ90_05535, CUJ90_30100.
  Prephenate => L-Arogenate. Oxaloacetate + L-Arogenate <=> L-Aspartate + Prephenate (R01731, EC 2.6.1.57). Catalysed by aromatic-amino-acid transaminase: CUJ90_05535, CUJ90_30100.
  L-Arogenate => L-Phenylalanine. L-Arogenate <=> L-Phenylalanine + H2O + CO2 (R00691, EC 4.2.1.51, 4.2.1.91). Catalysed by cyclohexadienyl dehydratase: CUJ90_17990; chorismate mutase / prephenate dehydratase: CUJ90_13650.
  3-Dehydroshikimate => 3,4-Dihydroxybenzoate. 3-Dehydroshikimate <=> 3,4-Dihydroxybenzoate + H2O (R01627, EC 4.2.1.118). Catalysed by 3-dehydroshikimate dehydratase: CUJ90_19430.
  Shikimate <=> 3-Dehydroshikimate. Shikimate + NAD+ <=> 3-Dehydroshikimate + NADH + H+ (R06847, EC 1.1.1.24). Catalysed by quinate/shikimate dehydrogenase (NAD+): CUJ90_19420.
  Indoleglycerol phosphate <=> Indole. Indoleglycerol phosphate <=> Indole + D-Glyceraldehyde 3-phosphate (R02340, EC 4.2.1.20). Catalysed by tryptophan synthase alpha chain: CUJ90_24390; tryptophan synthase beta chain: trpB.
  Indole => L-Tryptophan. L-Serine + Indole <=> L-Tryptophan + H2O (R00674, EC 4.2.1.20). Catalysed by tryptophan synthase alpha chain: CUJ90_24390; tryptophan synthase beta chain: trpB.
  Quinate <=> 3-Dehydroquinate. Quinate + NAD+ <=> 3-Dehydroquinate + NADH + H+ (R01872, EC 1.1.1.24). Catalysed by quinate/shikimate dehydrogenase (NAD+): CUJ90_19420.

Modules complete in this genome
  Tryptophan biosynthesis, chorismate => tryptophan (M00023)
  Phenylalanine biosynthesis, chorismate => phenylpyruvate => phenylalanine (M00024)
